L-methionine degradation I (to L-homocysteine)

Organism: Dioscorea rotundata
Source: DrotundataCyc enzyme list, placed on PMN pathways by enzyme name (computationally predicted pathway/genome database)

Identifier: METHIONINE-DEG1-PWY
Pathway class: L-methionine Degradation
Evidence in the reference record: computational

Summary (from the reference record of this pathway):
In the degradation pathway shown here, L-methionine is first metabolized toS-adenosyl-L-methionine (SAM), a compound that mediates most biological methylations. In the second reaction, the S-methyl group is transferred to other acceptors in a transmethylation step. The product, S-adenosyl-L-homocysteine, is then hydrolyzed to L-homocysteine and adenosine. L-homocysteine is a branch point. In rats and humans approximately half of the homocysteine formed is remethylated back to methionine via two salvage pathways, one involving methionine synthase (EC 2.1.1.13), and the other involving betaine-homocysteine S-methyltransferase (EC 2.1.1.5) (see methionine salvage II (mammalia)). The remainder of the homocysteine is degraded further. The first step is the condensation with serine to form L-cystathionine. cystathionine γ-lyase catalyzes cleavage of the C-γ-S bond of L-cystathionine, yielding L-cysteine, 2-oxobutanoate and ammonia in a transsulfuration reaction (see cysteine biosynthesis/homocysteine degradation) [PMID 3309559, 15539209].

Steps:
1. ATP + L-methionine + H2O => S-adenosyl-L-methionine + phosphate + diphosphate (EC 2.5.1.6; S-ADENMETSYN-RXN)
   enzyme: methionine adenosyltransferase, encoded by DRNTG_09504, DRNTG_10518, DRNTG_24021, DRNTG_08303, DRNTG_08304
2. S-adenosyl-L-methionine + a demethylated methyl acceptor => S-adenosyl-L-homocysteine + a methylated methyl acceptor + H+ (EC 2.1.1; RXN-7605)
   no enzyme is linked to this step in the database
3. S-adenosyl-L-homocysteine + H2O => L-homocysteine + adenosine (EC 3.3.1.1; ADENOSYLHOMOCYSTEINASE-RXN)
   enzyme: adenosylhomocysteinase, encoded by DRNTG_32679, DRNTG_33012, DRNTG_23770, DRNTG_15343, DRNTG_15344, DRNTG_04195, DRNTG_06517, DRNTG_07512, DRNTG_30982

Genes (14): DRNTG_09504, DRNTG_10518, DRNTG_24021, DRNTG_08303, DRNTG_08304, DRNTG_32679, DRNTG_33012, DRNTG_23770, DRNTG_15343, DRNTG_15344, DRNTG_04195, DRNTG_06517, DRNTG_07512, DRNTG_30982
